Pathway: Nitrogen metabolism - Aquimarina rhodophyticola
KEGG pathway arho00910
Organism: Aquimarina rhodophyticola (Prokaryotes > Bacteria > Bacteroidota > Aquimarina)
The steps and any description are KEGG's general ones. This genome's genes are matched to them by orthology.
Only part of this genome's gene assignments is listed here.
Class: Metabolism > Energy metabolism

The biological process of the nitrogen cycle is a complex interplay among different microorganisms catalyzing different reactions, where nitrogen is found in various oxidation states ranging from +5 in nitrate to -3 in ammonia. The core nitrogen cycle involves four reduction pathways and two oxidation pathways. Nitrogen fixation is the process of reducing atmospheric molecular nitrogen to ammonia, a biologically useful reduced form incorporated into amino acids and other vital compounds. The ability of fixing atmospheric nitrogen by the nitrogenase enzyme complex is present in restricted prokaryotes (diazotrophs). The other reduction pathways are assimilatory nitrate reduction and dissimilatory nitrate reduction both for conversion to ammonia, and denitrification. Denitrification is a respiration in which nitrate or nitrite is reduced as a terminal electron acceptor under low oxygen or anoxic conditions, producing gaseous nitrogen compounds (N2, NO and N2O) to the atmosphere. The two oxidation pathways are nitrification and anaerobic ammonium oxidation (anammox). Nitrification is the oxidation of ammonia (NH3) with oxygen into nitrite followed by the oxidation of nitrite into nitrate. The first step is performed by ammonia-oxidizing microorganisms (e.g., Nitrosomonas and Nitrosococcus) and the second step by nitrite-oxidizing microorganisms (e.g., Nitrobacter). Anammox is a biochemical process of oxidizing ammonium (NH4+) into dinitrogen gas (N2) using nitrite as an electron acceptor. It occurs in the anammoxosome, a membrane bound compartment inside the cytoplasm, of anammox bacteria (e.g., Planctomycetes).

Reactions
L-Glutamine => L-Glutamate. 2 L-Glutamate + 2 Oxidized ferredoxin <=> L-Glutamine + 2-Oxoglutarate + 2 Reduced ferredoxin + 2 H+ (R00021, EC 1.4.7.1). Catalysed by glutamate synthase (ferredoxin): gltB (ACE939_03435).
L-Glutamate <=> Ammonia. L-Glutamate + NADP+ + H2O <=> 2-Oxoglutarate + Ammonia + NADPH + H+ (R00248, EC 1.4.1.4). Catalysed by glutamate dehydrogenase (NADP+): gdhA (ACE939_12450).
